Ribosome 30S subunit in Pengzhenrongella sicca LRZ-2

Genome GCF_017569225.1 (Actinomycetota); 20 of 21 orthologous groups present.

- RpsA, Ribosomal protein S1 (COG0539): J4E96_RS09505 (WP_227425498.1, 507 aa)
- RpsB, Ribosomal protein S2 (COG0052): J4E96_RS06205 (WP_227424900.1, 356 aa)
- RpsC, Ribosomal protein S3 (COG0092): J4E96_RS17610 (WP_227423341.1, 277 aa)
- RpsD, Ribosomal protein S4 or related protein (COG0522): J4E96_RS11520 (WP_227422250.1, 208 aa)
- RpsE, Ribosomal protein S5 (COG0098): J4E96_RS17555 (WP_227423332.1, 217 aa)
- RpsF, Ribosomal protein S6 (COG0360): J4E96_RS19995 (WP_227423770.1, 95 aa)
- RpsG, Ribosomal protein S7 (COG0049): J4E96_RS17660 (WP_227423349.1, 156 aa)
- RpsH, Ribosomal protein S8 (COG0096): J4E96_RS17570 (WP_227423335.1, 130 aa)
- RpsI, Ribosomal protein S9 (COG0103): J4E96_RS17465 (WP_227423317.1, 162 aa)
- RpsJ, Ribosomal protein S10 (COG0051): J4E96_RS17645 (WP_093182122.1, 102 aa)
- RpsK, Ribosomal protein S11 (COG0100): J4E96_RS17510 (WP_227423325.1, 133 aa)
- RpsL, Ribosomal protein S12 (COG0048): J4E96_RS17665 (WP_130102628.1, 124 aa)
- RpsM, Ribosomal protein S13 (COG0099): J4E96_RS17515 (WP_227423326.1, 126 aa)
- RpsN, Ribosomal protein S14 (COG0199): J4E96_RS17575 (WP_227423336.1, 61 aa)
- RpsO, Ribosomal protein S15P/S13E (COG0184): J4E96_RS06410 (WP_227424940.1, 89 aa)
- RpsP, Ribosomal protein S16 (COG0228): J4E96_RS06130 (WP_227424885.1, 143 aa)
- RpsQ, Ribosomal protein S17 (COG0186): J4E96_RS17595 (WP_227423338.1, 94 aa)
- RpsR, Ribosomal protein S18 (COG0238): J4E96_RS19985 (WP_130102542.1, 78 aa)
- RpsS, Ribosomal protein S19 (COG0185): J4E96_RS17620 (WP_227423343.1, 93 aa)
- RpsT, Ribosomal protein S20 (COG0268): J4E96_RS14125 (WP_227422728.1, 86 aa)
Not found in this genome: RpsU (COG0828)
